superpathway of guanosine nucleotides degradation (plants)

Organism: Cannabis sativa Purple Kush
Source: Csativa_pkCyc enzyme list, placed on PMN pathways by enzyme name (computationally predicted pathway/genome database)

Identifier: PWY-6595
Pathway class: Guanosine Nucleotide Degradation
Part of: purine nucleotides degradation I (plants)
Sub-pathways: guanosine nucleotides degradation II; guanosine nucleotides degradation I
Linked pathways: urate -> urate conversion to allantoin I
Evidence in the reference record: curator inference

Summary (from the reference record of this pathway):
In most plants, purine nucleotides are completely degraded to CO2 and ammonia via the ureides (S)-(+)-allantoin and allantoate. This degradation proceeds via the intermediates xanthine and urate. The initial step of GMP degradation is the conversion of GMP to guanosine, which can be degraded to xanthine in two ways (via guanine or xanthosine) depending on the order in which a deaminase and a nucleosidase act. Studies in tea leaves and cultured Catharanthus roseus cells showed that guanosine deaminase activity was much higher than that of guanine deaminase. It indicates the degradation pathway of GMP via xanthosine is likely to be the major route in this plant. However, the guanosine deaminase enzymatic activity has not been reported from other sources. Regardless of the exact steps leading to its formation, xanthine is converted to urate by xanthine dehydrogenase [PMID 14726515], and the latter is converted to (S)-(+)-allantoin as described in urate conversion to allantoin I. The plant pathway is very similar to that found in mammals. However, mammals do not have the enzyme guanosine deaminase (EC 3.5.4.15) [PMID 14725335] (see purine nucleotides degradation II (aerobic)).

Reaction steps:
[guanosine nucleotides degradation II]
1. GMP + H2O => guanosine + phosphate (EC 3.1.3.5; RXN-7609)
   no enzyme is linked to this step in the database
2. guanosine + H2O => D-ribofuranose + guanine (EC 3.2.2.1; RXN0-366)
   no enzyme is linked to this step in the database
3. H+ + H2O + guanine => xanthine + ammonium (EC 3.5.4.3; GUANINE-DEAMINASE-RXN)
   enzyme: guanine deaminase, encoded by PK28929.1, PK01451.1
4. xanthine + NAD+ + H2O <=> urate + NADH + H+ (EC 1.17.1.4; RXN0-901)
   enzyme: xanthine:NAD+ oxidoreductase, encoded by PK29348.1
[guanosine nucleotides degradation I]
5. H+ + H2O + guanosine => ammonium + xanthosine (EC 3.5.4.15; GUANOSINE-DEAMINASE-RXN)
   no enzyme is linked to this step in the database
   follows step 1
6. xanthosine + H2O => D-ribofuranose + xanthine (EC 3.2.2.1; RXN0-363)
   no enzyme is linked to this step in the database

Genes (3): PK28929.1, PK01451.1, PK29348.1
